# Glycosylphosphatidylinositol (GPI)-anchor biosynthesis - Equus asinus (ass)
KEGG pathway eai00563
Organism: Equus asinus (ass) (Eukaryotes > Animals > Mammals > Perissodactyla)
Genes are placed on KEGG's reference pathway by orthology. The organism may not use every step.
Class: Metabolism > Glycan biosynthesis and metabolism

Cell surface proteins can be attached to the cell membrane via the glycolipid structure called glycosylphosphatidylinositol (GPI) anchor. Hundreds of GPI-anchored proteins have been identified in many eukaryotes ranging from protozoa and fungi to mammals. All protein-linked GPI anchors share a common core structure, characterized by the substructure Man (a1-4) GlcN (a1-6) myo-inositol-1P-lipid. Biosynthesis of GPI anchors proceeds in three stages: (i) preassembly of a GPI precursor in the ER membrane, (ii) attachment of the GPI to the C-terminus of a newly synthesized protein in the lumen of the ER, and (iii) lipid remodeling and/or carbohydrate side-chain modifications in the ER and the Golgi. Defects of GPI anchor biosynthesis gene result in a genetic disorder, paroxysmal nocturnal hemoglobinuria.

## GPI-anchor biosynthesis, core oligosaccharide (module M00065, complete in this genome)
(1) 1-Phosphatidyl-D-myo-inositol => (GlcNAc)1 (Ino-P)1. UDP-N-acetyl-D-glucosamine + 1-Phosphatidyl-D-myo-inositol <=> UDP + G00143 (R05916, EC 2.4.1.198). Catalysed by phosphatidylinositol N-acetylglucosaminyltransferase subunit A: PIGA (106841579); phosphatidylinositol N-acetylglucosaminyltransferase subunit H: PIGH (106827802); phosphatidylinositol N-acetylglucosaminyltransferase subunit C: PIGC (106838664); phosphatidylinositol N-acetylglucosaminyltransferase subunit Q: PIGQ (106836167); phosphatidylinositol N-acetylglucosaminyltransferase subunit P: PIGP (106831411); dolichol phosphate-mannose biosynthesis regulatory protein: DPM2 (106845454); phosphatidylinositol N-acetylglucosaminyltransferase subunit Y: PIGY (106831960).
(2) (GlcNAc)1 (Ino-P)1 => (GlcN)1 (Ino-P)1. G00143 + H2O <=> G00144 + Acetate (R05917, EC 3.5.1.89). Catalysed by N-acetylglucosaminylphosphatidylinositol deacetylase: PIGL (106838863).
(3) (GlcN)1 (Ino-P)1 => (GlcN)1 (Ino(acyl)-P)1. G00144 + Palmitoyl-CoA <=> G00145 + CoA (R05918, EC 2.3.-.-). Catalysed by glucosaminylphosphatidylinositol acyltransferase: PIGW (106844691).
(4) (GlcN)1 (Ino(acyl)-P)1 => (GlcN)1 (Ino(acyl)-P)1 (Man)1. Dolichyl phosphate D-mannose + G00145 <=> Dolichyl phosphate + G00146 (R05919, EC 2.4.1.-). Catalysed by GPI mannosyltransferase 1 subunit M: PIGM (106835750); GPI mannosyltransferase 1 subunit X: PIGX (106848324).
(5) (GlcN)1 (Ino(acyl)-P)1 (Man)1 <=> (GlcN)1 (Ino(acyl)-P)1 (Man)2. G00146 + Dolichyl phosphate D-mannose <=> G13128 + Dolichyl phosphate (R12350, EC 2.4.1.-). Catalysed by GPI mannosyltransferase 2: PIGV (106839913).
(6) (GlcN)1 (Ino(acyl)-P)1 (Man)2 <=> (GlcN)1 (Ino(acyl)-P)1 (Man)2 (EtN)1 (P)1. G13128 + Phosphatidylethanolamine <=> G00148 + 1,2-Diacyl-sn-glycerol (R12351, EC 2.7.-.-). Catalysed by GPI ethanolamine phosphate transferase 1: PIGN (106838840).
(7) (GlcN)1 (Ino(acyl)-P)1 (Man)2 (EtN)1 (P)1 => (GlcN)1 (Ino(acyl)-P)1 (Man)3 (EtN)1 (P)1. Dolichyl phosphate D-mannose + G00148 <=> Dolichyl phosphate + G00149 (R05922, EC 2.4.1.-). Catalysed by GPI mannosyltransferase 3: PIGB (106843420).
(8) (GlcN)1 (Ino(acyl)-P)1 (Man)3 (EtN)1 (P)1 => (GlcN)1 (Ino(acyl)-P)1 (Man)3 (EtN)2 (P)2. Phosphatidylethanolamine + G00149 <=> 1,2-Diacyl-sn-glycerol + G13044 (R08107, EC 2.7.-.-). Catalysed by GPI ethanolamine phosphate transferase 2/3 subunit F: PIGF (106826077); GPI ethanolamine phosphate transferase 3 subunit O: PIGO (106846996).
(9) (GlcN)1 (Ino(acyl)-P)1 (Man)3 (EtN)2 (P)2 => (GlcN)1 (Ino(acyl)-P)1 (Man)3 (EtN)3 (P)3. Phosphatidylethanolamine + G13044 <=> 1,2-Diacyl-sn-glycerol + G13152 (R12702, EC 2.7.-.-). Catalysed by GPI ethanolamine phosphate transferase 2/3 subunit F: PIGF; ethanolamine phosphate transferase 2 subunit G: PIGG (106825430).

## GPI-anchor remodeling (module M00983, complete in this genome)
(1) C22970 => C22971. C22970 + H2O <=> C22971 + Hexadecanoic acid (R13398, EC 3.-.-.-). Catalysed by GPI inositol-deacylase: PGAP1 (106834398).
(2) C22971 => C22963. C22971 + H2O <=> C22963 + Ethanolamine phosphate (R13399, EC 3.1.-.-). Catalysed by ethanolamine phosphate phosphodiesterase: MPPE1 (106823406).
(3) C22963 => C22964. C22963 + H2O <=> C22964 + Unsaturated fatty acid (R13394, EC 3.1.1.-). Catalysed by post-GPI attachment to proteins factor 3: PGAP3 (106826453).
(4) C22964 => C22965. C22964 + Stearoyl-CoA <=> C22965 + CoA (R13396, EC 2.3.1.-). Catalysed by post-GPI attachment to proteins factor 2: PGAP2 (106831643).

## Further reactions
  (GlcN)1 (Ino-P)1 => 6-(alpha-D-glucosaminyl)-1D-myo-inositol. G00144 + H2O <=> 6-(alpha-D-glucosaminyl)-1D-myo-inositol + Phosphatidate (R06623, EC 3.1.4.50). Catalysed by glycosylphosphatidylinositol phospholipase D: GPLD1 (106822357).
  Dolichyl phosphate D-mannose + (GlcN)1 (Ino(acyl)-P)1 (Man)3 (EtN)1 (P)1 => (GlcN)1 (Ino(acyl)-P)1 (Man)4 (EtN)1 (P)1. Dolichyl phosphate D-mannose + G00149 <=> Dolichyl phosphate + G00140 (R07129, EC 2.4.1.-). Catalysed by GPI mannosyltransferase 4: PIGZ (106848321).
  (GlcN)1 (Ino(acyl)-P)1 (Man)4 (EtN)1 (P)1 + Phosphatidylethanolamine => (GlcN)1 (Ino(acyl)-P)1 (Man)4 (EtN)2 (P)2. Phosphatidylethanolamine + G00140 <=> 1,2-Diacyl-sn-glycerol + G00141 (R05923, EC 2.7.-.-). Catalysed by GPI ethanolamine phosphate transferase 2/3 subunit F: PIGF; GPI ethanolamine phosphate transferase 3 subunit O: PIGO.
  (GlcN)1 (Ino(acyl)-P)1 (Man)4 (EtN)2 (P)2 + Phosphatidylethanolamine => (GlcN)1 (Ino(acyl)-P)1 (Man)4 (EtN)3 (P)3. Phosphatidylethanolamine + G00141 <=> 1,2-Diacyl-sn-glycerol + G00151 (R05924, EC 2.7.-.-). Catalysed by GPI ethanolamine phosphate transferase 2/3 subunit F: PIGF; ethanolamine phosphate transferase 2 subunit G: PIGG.
  C22972 => Hexadecanoic acid + C22966. C22972 + H2O <=> C22966 + Hexadecanoic acid (R12687, EC 3.-.-.-). Catalysed by GPI inositol-deacylase: PGAP1.
  C22966 => C22967. C22966 + H2O <=> C22967 + Unsaturated fatty acid (R13395, EC 3.1.1.-). Catalysed by post-GPI attachment to proteins factor 3: PGAP3.
  (GlcN)1 (Man)3 (EtN)2 (P)2 (protein)1 (Ino-P)1 => (GalNAc)1 (GlcN)1 (Man)3 (EtN)2 (P)2 (protein)1 (Ino-P)1. UDP-N-acetyl-D-galactosamine + G13046 <=> UDP + G13350 (R13390). Catalysed by post-GPI attachment to proteins factor 4: PGAP4 (106831790).
  (GalNAc)1 (GlcN)1 (Man)3 (EtN)2 (P)2 (protein)1 (Ino-P)1 => (Gal)1 (GalNAc)1 (GlcN)1 (Man)3 (EtN)2 (P)2 (protein)1 (Ino-P)1. UDP-D-galactose + G13350 <=> UDP + G13351 (R13391, EC 2.4.1.62). Catalysed by ganglioside galactosyltransferase: B3GALT4 (106834597).

## Other genes on the map
  PIGU (106824935): phosphatidylinositol glycan anchor biosynthesis class U protein isoform X1 [K05293]
  PIGK (106836585): GPI-anchor transamidase [K05290]
  GPAA1 (106841881): glycosylphosphatidylinositol anchor attachment 1 protein [K05289]
  PIGT (106843019): GPI transamidase component PIG-T isoform X1 [K05292]
  PIGS (106844582): GPI transamidase component PIG-S isoform X1 [K05291]

## Compounds on the reference map, across all species
Palmitoyl-CoA; Hexadecanoic acid; Ethanolamine phosphate; Phosphatidylethanolamine; Stearoyl-CoA; 1-Phosphatidyl-D-myo-inositol; Cerotoyl-CoA; C22963; C22964; C22965; C22966; C22967; C22968; C22970; C22971; C22972; (GlcN)1 (Ino(acyl)-P)1 (Man)4 (EtN)1 (P)1; (GlcN)1 (Ino(acyl)-P)1 (Man)4 (EtN)2 (P)2; (GlcN)1 (Ino(acyl)-P)1 (Man)4 (EtN)3 (P)3 (protein)1; (GlcNAc)1 (Ino-P)1; (GlcN)1 (Ino-P)1; (GlcN)1 (Ino(acyl)-P)1; (GlcN)1 (Ino(acyl)-P)1 (Man)1; (GlcN)1 (Ino(acyl)-P)1 (Man)2 (EtN)1 (P)1; (GlcN)1 (Ino(acyl)-P)1 (Man)3 (EtN)1 (P)1; (GlcN)1 (Ino(acyl)-P)1 (Man)4 (EtN)3 (P)3; UDP-N-acetyl-D-glucosamine; Dolichyl phosphate D-mannose; 6-(alpha-D-glucosaminyl)-1D-myo-inositol; (GlcN)1 (Ino(acyl)-P)1 (Man)3 (EtN)2 (P)2; (GlcN)1 (Man)3 (EtN)2 (P)2 (protein)1 (Ino-P)1; (GlcN)1 (Ino(acyl)-P)1 (Man)2; (GlcN)1 (Ino(acyl)-P)1 (Man)3 (EtN)3 (P)3 (protein)1; (GlcN)1 (Man)3 (EtN)3 (P)3 (protein)1 (Ino-P)1; (GlcN)1 (Ino(acyl)-P)1 (Man)3 (EtN)3 (P)3; (GalNAc)1 (GlcN)1 (Man)3 (EtN)2 (P)2 (protein)1 (Ino-P)1; (Gal)1 (GalNAc)1 (GlcN)1 (Man)3 (EtN)2 (P)2 (protein)1 (Ino-P)1; (Gal)1 (GalNAc)1 (GlcN)1 (Man)3 (Neu5Ac)1 (EtN)2 (P)2 (protein)1 (Ino-P)1; (GlcN)1 (Man)4 (EtN)3 (P)3 (protein)1 (Ino-P)1; (GlcN)1 (Man)4 (EtN)3 (P)3 (protein)1 (Cer)1 (Ino-P)1; (GlcN)1 (Man)4 (EtN)2 (P)2 (protein)1 (Cer)1 (Ino-P)1; (GlcN)1 (Man)4 (EtN)1 (P)1 (protein)1 (Cer)1 (Ino-P)1; (GlcN)1 (Man)5 (EtN)1 (P)1 (protein)1 (Cer)1 (Ino-P)1; (GlcN)1 (Man)4 (EtN)2 (P)2 (protein)1 (Ino-P)1; (GlcN)1 (Man)4 (EtN)1 (P)1 (protein)1 (Ino-P)1

## Modules complete in this genome
  GPI-anchor biosynthesis, core oligosaccharide (M00065)
  GPI-anchor remodeling (M00983)

## Related pathways
  N-Glycan biosynthesis; Glycerophospholipid metabolism
